MapMan bin: DNA damage response > nucleotide excision repair (NER) > transcription-coupled nucleotide excision repair (TC-NER)
Species: Selaginella moellendorffii
Database: MapMan bin assignment (PLAZA 5.0)
Identifier: 14.6.2
Parent bin: DNA damage response > nucleotide excision repair (NER)
Child terms with annotated genes: DNA damage response > nucleotide excision repair (NER) > transcription-coupled nucleotide excision repair (TC-NER) > DNA repair protein (CSA) (2); DNA damage response > nucleotide excision repair (NER) > transcription-coupled nucleotide excision repair (TC-NER) > DNA repair protein (CSB/ERCC6) (1); DNA damage response > nucleotide excision repair (NER) > transcription-coupled nucleotide excision repair (TC-NER) > deubiquitinase (UBP12-13) (2); DNA damage response > nucleotide excision repair (NER) > transcription-coupled nucleotide excision repair (TC-NER) > DNA repair factor (UVSSA) (1)

DNA damage response > nucleotide excision repair (NER) > transcription-coupled nucleotide excision repair (TC-NER) > DNA repair protein (CSA) (2):
- SMO353G0131
- SMO203G0215

DNA damage response > nucleotide excision repair (NER) > transcription-coupled nucleotide excision repair (TC-NER) > DNA repair protein (CSB/ERCC6) (1):
SMO011G0002

DNA damage response > nucleotide excision repair (NER) > transcription-coupled nucleotide excision repair (TC-NER) > deubiquitinase (UBP12-13) (2):
SMO198G0103, SMO201G0120

DNA damage response > nucleotide excision repair (NER) > transcription-coupled nucleotide excision repair (TC-NER) > DNA repair factor (UVSSA) (1):
SMO365G0083
